Aminoacyl-tRNA biosynthesis - Thermococcus chitonophagus
KEGG pathway tch00970
Organism: Thermococcus chitonophagus (Prokaryotes > Archaea > Methanobacteriota > Thermococcus)
The steps and any description are KEGG's general ones. This genome's genes are matched to them by orthology.
Class: Genetic Information Processing > Translation

Reactions:
L-Tyrosine => L-Tyrosyl-tRNA(Tyr). ATP + L-Tyrosine + tRNA(Tyr) <=> AMP + Diphosphate + L-Tyrosyl-tRNA(Tyr) (R02918, EC 6.1.1.1). Catalysed by tyrosyl-tRNA synthetase: CHITON_0979.
L-Alanine => L-Alanyl-tRNA. ATP + L-Alanine + tRNA(Ala) <=> AMP + Diphosphate + L-Alanyl-tRNA (R03038, EC 6.1.1.7). Catalysed by alanyl-tRNA synthetase: CHITON_0617, CHITON_0407, CHITON_0486, CHITON_0207.
L-Arginine => L-Arginyl-tRNA(Arg). ATP + L-Arginine + tRNA(Arg) <=> AMP + Diphosphate + L-Arginyl-tRNA(Arg) (R03646, EC 6.1.1.19). Catalysed by arginyl-tRNA synthetase: CHITON_1697.
L-Asparagine => L-Asparaginyl-tRNA(Asn). ATP + L-Asparagine + tRNA(Asn) <=> AMP + Diphosphate + L-Asparaginyl-tRNA(Asn) (R03648, EC 6.1.1.22). Catalysed by asparaginyl-tRNA synthetase: CHITON_0374, CHITON_0249.
L-Cysteine => L-Cysteinyl-tRNA(Cys). ATP + L-Cysteine + tRNA(Cys) <=> AMP + Diphosphate + L-Cysteinyl-tRNA(Cys) (R03650, EC 6.1.1.16). Catalysed by cysteinyl-tRNA synthetase: CHITON_0629.
Glutaminyl-tRNA => L-Glutamyl-tRNA(Gln). Glutaminyl-tRNA + L-Glutamate + Orthophosphate + ADP <=> L-Glutamyl-tRNA(Gln) + L-Glutamine + ATP + H2O (R03905, EC 6.3.5.7). Catalysed by glutamyl-tRNA(Gln) amidotransferase subunit E: CHITON_1617; glutamyl-tRNA(Gln) amidotransferase subunit D: CHITON_1619.
Glycine => Glycyl-tRNA(Gly). ATP + Glycine + tRNA(Gly) <=> AMP + Diphosphate + Glycyl-tRNA(Gly) (R03654, EC 6.1.1.14). Catalysed by glycyl-tRNA synthetase: CHITON_1848.
L-Histidine => L-Histidyl-tRNA(His). ATP + L-Histidine + tRNA(His) <=> AMP + Diphosphate + L-Histidyl-tRNA(His) (R03655, EC 6.1.1.21). Catalysed by histidyl-tRNA synthetase: CHITON_0480.
L-Isoleucine => L-Isoleucyl-tRNA(Ile). ATP + L-Isoleucine + tRNA(Ile) <=> AMP + Diphosphate + L-Isoleucyl-tRNA(Ile) (R03656, EC 6.1.1.5). Catalysed by isoleucyl-tRNA synthetase: CHITON_0746.
L-Leucine => L-Leucyl-tRNA. ATP + L-Leucine + tRNA(Leu) <=> AMP + Diphosphate + L-Leucyl-tRNA (R03657, EC 6.1.1.4). Catalysed by leucyl-tRNA synthetase: CHITON_1014.
L-Lysine => L-Lysyl-tRNA. ATP + L-Lysine + tRNA(Lys) <=> AMP + Diphosphate + L-Lysyl-tRNA (R03658, EC 6.1.1.6). Catalysed by lysyl-tRNA synthetase, class I: CHITON_0352.
L-Methionine => L-Methionyl-tRNA. ATP + L-Methionine + tRNA(Met) <=> AMP + Diphosphate + L-Methionyl-tRNA (R03659, EC 6.1.1.10). Catalysed by methionyl-tRNA synthetase: CHITON_0796.
L-Phenylalanine => L-Phenylalanyl-tRNA(Phe). ATP + L-Phenylalanine + tRNA(Phe) <=> AMP + Diphosphate + L-Phenylalanyl-tRNA(Phe) (R03660, EC 6.1.1.20). Catalysed by phenylalanyl-tRNA synthetase alpha chain: CHITON_0648; phenylalanyl-tRNA synthetase beta chain: CHITON_0647.
L-Proline => L-Prolyl-tRNA(Pro). ATP + L-Proline + tRNA(Pro) <=> AMP + Diphosphate + L-Prolyl-tRNA(Pro) (R03661, EC 6.1.1.15). Catalysed by prolyl-tRNA synthetase: CHITON_0763.
L-Serine => L-Seryl-tRNA(Ser). ATP + L-Serine + tRNA(Ser) <=> AMP + Diphosphate + L-Seryl-tRNA(Ser) (R03662, EC 6.1.1.11). Catalysed by seryl-tRNA synthetase: CHITON_1495.
L-Threonine => L-Threonyl-tRNA(Thr). ATP + L-Threonine + tRNA(Thr) <=> AMP + Diphosphate + L-Threonyl-tRNA(Thr) (R03663, EC 6.1.1.3). Catalysed by threonyl-tRNA synthetase: CHITON_1490.
L-Tryptophan => L-Tryptophanyl-tRNA(Trp). ATP + L-Tryptophan + tRNA(Trp) <=> AMP + Diphosphate + L-Tryptophanyl-tRNA(Trp) (R03664, EC 6.1.1.2). Catalysed by tryptophanyl-tRNA synthetase: CHITON_0456.
L-Valine => L-Valyl-tRNA(Val). ATP + L-Valine + tRNA(Val) <=> AMP + Diphosphate + L-Valyl-tRNA(Val) (R03665, EC 6.1.1.9). Catalysed by valyl-tRNA synthetase: CHITON_1134.
L-Aspartate => L-Aspartyl-tRNA(Asp). tRNA(Asp) + L-Aspartate + ATP <=> L-Aspartyl-tRNA(Asp) + Diphosphate + AMP (R05577, EC 6.1.1.12). Catalysed by aspartyl-tRNA synthetase: CHITON_1000.
L-Glutamate => L-Glutamyl-tRNA(Glu). tRNA(Glu) + L-Glutamate + ATP <=> L-Glutamyl-tRNA(Glu) + Diphosphate + AMP (R05578, EC 6.1.1.17). Catalysed by glutamyl-tRNA synthetase: CHITON_1924.
L-Serine => L-Seryl-tRNA(Sec). ATP + L-Serine + tRNA(Sec) <=> AMP + Diphosphate + L-Seryl-tRNA(Sec) (R08218, EC 6.1.1.11). Catalysed by seryl-tRNA synthetase: CHITON_1495.

Other genes on the map:
CHITON_t0014: tRNA-Ala [K14218]
CHITON_t0006: tRNA-Ala [K14218]
CHITON_t0017: tRNA-Ala [K14218]
CHITON_t0002: tRNA-Arg [K14219]
CHITON_t0018: tRNA-Arg [K14219]
CHITON_t0007: tRNA-Arg [K14219]
CHITON_t0021: tRNA-Arg [K14219]
CHITON_t0023: tRNA-Arg [K14219]
CHITON_t0037: tRNA-Asn [K14220]
CHITON_t0047: tRNA-Asp [K14221]
CHITON_t0033: tRNA-Cys [K14222]
CHITON_t0026: tRNA-Gln [K14223]
CHITON_t0009: tRNA-Gln [K14223]
CHITON_t0029: tRNA-Glu [K14224]
CHITON_t0024: tRNA-Glu [K14224]
CHITON_t0027: tRNA-Gly [K14225]
CHITON_t0004: tRNA-Gly [K14225]
CHITON_t0010: tRNA-Gly [K14225]
CHITON_t0020: tRNA-Gly [K14225]
CHITON_t0028: tRNA-Gly [K14225]
CHITON_t0001: tRNA-His [K14226]
CHITON_t0030: tRNA-Ile [K14227]
CHITON_t0039: tRNA-Leu [K14228]
CHITON_t0015: tRNA-Leu [K14228]
CHITON_t0025: tRNA-Leu [K14228]
CHITON_t0044: tRNA-Leu [K14228]
CHITON_t0019: tRNA-Leu [K14228]
CHITON_t0034: tRNA-Lys [K14229]
CHITON_t0022: tRNA-Lys [K14229]
CHITON_t0035: tRNA-Met [K14230]
CHITON_t0038: tRNA-Met [K14230]
CHITON_t0008: tRNA-Met [K14230]
CHITON_t0005: tRNA-Phe [K14231]
CHITON_t0003: tRNA-Pro [K14232]
CHITON_t0041: tRNA-Pro [K14232]
CHITON_t0043: tRNA-Pro [K14232]
CHITON_t0032: tRNA-Ser [K14233]
CHITON_t0045: tRNA-Ser [K14233]
CHITON_t0011: tRNA-Ser [K14233]
CHITON_t0036: tRNA-Ser [K14233]
CHITON_t0042: tRNA-Thr [K14234]
CHITON_t0040: tRNA-Thr [K14234]
CHITON_t0031: tRNA-Thr [K14234]
CHITON_t0012: tRNA-Pseudo-CCA [K14235]
CHITON_t0016: tRNA-Tyr [K14236]
CHITON_t0048: tRNA-Val [K14237]
CHITON_t0046: tRNA-Val [K14237]
CHITON_t0013: tRNA-Val [K14237]
